Regulon: ORGLA02G0063000 targets (part 2 of 5)
Species: Oryza glaberrima
Database: PlantRegMap
Method: promoter motif matches that lie in conserved elements or pass the FunTFBS conservation filter

Targets with a functional binding site (FunTFBS), continued:
ORGLA07G0141300, ORGLA07G0170100, ORGLA10G0022300, ORGLA01G0029000, ORGLA05G0009100, ORGLA09G0031200, ORGLA12G0125800, ORGLA10G0101800, ORGLA11G0052400, ORGLA12G0099500, ORGLA06G0177400, ORGLA12G0140800, ORGLA11G0160900, EPlOGLG00000033577, ORGLA12G0041900, ORGLA07G0216600, ORGLA01G0308800, ORGLA02G0277300, EPlOGLG00000039380, ORGLA05G0228800, ORGLA04G0157300, ORGLA02G0179400, ORGLA03G0173000, ORGLA02G0237200, ORGLA12G0192100,
ORGLA06G0215000, ORGLA09G0018600, ORGLA09G0074000, ORGLA08G0038400, ORGLA01G0312100, EPlOGLG00000026989, ORGLA02G0192400, ORGLA05G0234400, ORGLA05G0205100, ORGLA08G0178700, ORGLA03G0349200, ORGLA05G0206700, EPlOGLG00000025988, ORGLA09G0155400, EPlOGLG00000009655, ORGLA07G0042200, ORGLA09G0057600, ORGLA06G0218600, ORGLA09G0097500, ORGLA03G0114700, EPlOGLG00000035817, ORGLA01G0284000, ORGLA01G0396400, ORGLA10G0066900, ORGLA09G0102600,
ORGLA05G0171500, ORGLA03G0075200, ORGLA06G0214800, ORGLA03G0356300, ORGLA11G0111600, ORGLA01G0243100, EPlOGLG00000001737, ORGLA01G0339800, ORGLA03G0114900, ORGLA02G0003500, EPlOGLG00000028563, ORGLA02G0019300, ORGLA09G0171600, ORGLA08G0003700, ORGLA07G0099600, EPlOGLG00000030280, ORGLA09G0025000, EPlOGLG00000011970, ORGLA02G0093200, ORGLA02G0209400, ORGLA08G0024100, ORGLA03G0352000, ORGLA03G0328600, ORGLA10G0007000, ORGLA04G0266900,
ORGLA02G0305400, ORGLA11G0156400, EPlOGLG00000025278, ORGLA07G0103900, ORGLA03G0318700, ORGLA09G0155600, ORGLA05G0126800, ORGLA11G0155800, EPlOGLG00000014378, ORGLA07G0016400, ORGLA05G0051000, ORGLA06G0185200, Ogl12g0016G16_8, EPlOGLG00000028891, ORGLA05G0007100, ORGLA03G0256900, ORGLA02G0248700, ORGLA02G0084100, ORGLA04G0152500, ORGLA06G0091500, ORGLA12G0149600, ORGLA02G0254700, EPlOGLG00000014806, ORGLA06G0150600, ORGLA04G0033800,
EPlOGLG00000022584, ORGLA08G0157900, ORGLA07G0099300, ORGLA03G0413300, ORGLA09G0019000, ORGLA01G0211200, ORGLA02G0166700, ORGLA09G0151000, ORGLA08G0234000, EPlOGLG00000008392, EPlOGLG00000019967, ORGLA07G0125800, ORGLA03G0002100, EPlOGLG00000009283, ORGLA01G0354700, ORGLA01G0207200, ORGLA07G0262800, ORGLA04G0090100, ORGLA05G0130900, EPlOGLG00000034636, EPlOGLG00000003148, ORGLA03G0040900, ORGLA11G0135500, ORGLA01G0210400, ORGLA05G0027900,
ORGLA06G0183700, ORGLA02G0139600, ORGLA12G0035500, ORGLA01G0278000, ORGLA12G0161500, ORGLA04G0113200, ORGLA02G0021400, ORGLA01G0033400, ORGLA06G0020400, ORGLA01G0155100, EPlOGLG00000002299, EPlOGLG00000012026, ORGLA04G0154800, ORGLA05G0045500, ORGLA02G0263900, ORGLA02G0245100, ORGLA11G0222500, ORGLA09G0090000, ORGLA02G0093000, ORGLA07G0001300, EPlOGLG00000032221, ORGLA07G0148500, ORGLA09G0023500, ORGLA06G0187000, EPlOGLG00000016703,
ORGLA03G0161200, ORGLA09G0115800, ORGLA03G0181300, EPlOGLG00000038030, ORGLA04G0243900, ORGLA03G0380500, ORGLA07G0164800, ORGLA02G0321400, ORGLA03G0126200, ORGLA01G0008000, ORGLA08G0107900, ORGLA04G0242600, ORGLA04G0182200, ORGLA08G0177200, ORGLA08G0187800, ORGLA07G0072400, EPlOGLG00000026806, EPlOGLG00000001966, ORGLA01G0286000, ORGLA06G0018600, ORGLA03G0087800, ORGLA02G0088000, ORGLA11G0018200, ORGLA01G0072400, ORGLA07G0178700,
ORGLA09G0027900, ORGLA08G0149300, ORGLA11G0134600, ORGLA01G0000500, ORGLA05G0138300, EPlOGLG00000031770, ORGLA03G0304900, ORGLA06G0054600, EPlOGLG00000005102, ORGLA12G0016900, ORGLA06G0002100, EPlOGLG00000015163, ORGLA02G0179600, ORGLA09G0034800, ORGLA03G0328200, ORGLA11G0051000, EPlOGLG00000019595, ORGLA09G0143700, ORGLA01G0098700, EPlOGLG00000001664, ORGLA01G0098900, EPlOGLG00000016796, EPlOGLG00000039669, ORGLA02G0061800, EPlOGLG00000020074,
EPlOGLG00000016543, ORGLA03G0313000, ORGLA02G0213900, ORGLA05G0180900, ORGLA03G0123400, ORGLA08G0189800, ORGLA03G0212500, ORGLA07G0087000, ORGLA08G0232300, ORGLA03G0304300, ORGLA12G0038600, ORGLA04G0031700, ORGLA11G0174000, ORGLA01G0200000, ORGLA08G0087700, EPlOGLG00000017421, EPlOGLG00000029974, ORGLA11G0050200, ORGLA08G0216000, ORGLA03G0181500, ORGLA01G0287700, ORGLA01G0095200, EPlOGLG00000019280, Ogl11g0039H06_13, ORGLA03G0076600,
ORGLA10G0141400, ORGLA06G0205400, EPlOGLG00000000725, ORGLA10G0135800, ORGLA09G0158200, EPlOGLG00000012800, ORGLA06G0183300, ORGLA08G0217200, ORGLA03G0375200, EPlOGLG00000018801, ORGLA04G0221900, ORGLA02G0187100, ORGLA03G0042200, ORGLA06G0027500, EPlOGLG00000036075, ORGLA06G0228700, ORGLA05G0169900, ORGLA01G0316500, ORGLA04G0112300, EPlOGLG00000024277, EPlOGLG00000021141, ORGLA08G0041500, ORGLA03G0219000, ORGLA04G0164500, EPlOGLG00000039367,
EPlOGLG00000034796, ORGLA08G0138700, ORGLA06G0079900, ORGLA01G0016900, ORGLA01G0065700, ORGLA01G0230300, ORGLA02G0019800, ORGLA06G0155600, ORGLA09G0033400, ORGLA11G0028700, EPlOGLG00000001892, ORGLA04G0090200, ORGLA03G0027100, EPlOGLG00000030527, EPlOGLG00000019996, ORGLA10G0109000, EPlOGLG00000001967, EPlOGLG00000029426, EPlOGLG00000034326, ORGLA05G0010900, ORGLA03G0372800, ORGLA03G0407900, ORGLA01G0293400, ORGLA12G0046700, ORGLA11G0146900,
ORGLA05G0223100, ORGLA12G0015200, ORGLA07G0115200, ORGLA02G0260600, ORGLA09G0094200, ORGLA04G0222600, EPlOGLG00000031454, ORGLA01G0051500, ORGLA09G0157700, ORGLA07G0171400, ORGLA07G0265200, ORGLA12G0123100, ORGLA03G0041000, ORGLA09G0156400, ORGLA04G0141800, EPlOGLG00000011812, ORGLA08G0170900, ORGLA07G0011800, ORGLA04G0186600, ORGLA02G0028200, ORGLA03G0309200, EPlOGLG00000008897, ORGLA05G0228000, ORGLA05G0039000, EPlOGLG00000006469,
ORGLA10G0132200, EPlOGLG00000034099, EPlOGLG00000017003, ORGLA06G0018800, ORGLA01G0281000, ORGLA02G0081700, ORGLA02G0180600, ORGLA07G0079100, ORGLA05G0018400, ORGLA07G0197400, ORGLA02G0190400, ORGLA01G0060800, ORGLA05G0128800, ORGLA11G0034400, ORGLA12G0023100, ORGLA02G0275000, ORGLA03G0223500, ORGLA07G0098300, ORGLA08G0145800, ORGLA03G0287300, ORGLA04G0151600, ORGLA07G0007800, ORGLA08G0218400, ORGLA03G0196800, ORGLA05G0237400,
ORGLA09G0104500, ORGLA02G0001400, ORGLA06G0012900, ORGLA04G0121400, ORGLA05G0114300, ORGLA10G0034800, ORGLA03G0260800, ORGLA01G0060400, ORGLA07G0023400, EPlOGLG00000007813, ORGLA01G0333800, ORGLA12G0046500, ORGLA04G0277000, ORGLA06G0200700, ORGLA08G0232500, ORGLA01G0219100, ORGLA07G0162100, ORGLA06G0213100, ORGLA06G0168600, ORGLA04G0147400, ORGLA02G0001300, ORGLA12G0141800, ORGLA01G0328700, ORGLA02G0024000, ORGLA01G0308000,
ORGLA11G0173400, ORGLA03G0129000, ORGLA03G0272100, ORGLA01G0173200, ORGLA04G0093100, ORGLA04G0253800, ORGLA07G0066500, ORGLA01G0247900, ORGLA05G0031600, EPlOGLG00000018606, ORGLA09G0074400, ORGLA02G0288200, ORGLA06G0062000, ORGLA01G0008300, ORGLA07G0251900, ORGLA01G0251900, ORGLA04G0109000, ORGLA06G0253400, ORGLA11G0053300, ORGLA10G0094400, ORGLA03G0374300, ORGLA07G0045500, ORGLA08G0020300, ORGLA02G0326300, ORGLA10G0092600,
ORGLA08G0177600, ORGLA02G0227500, ORGLA03G0268400, ORGLA08G0028900, ORGLA05G0006200, ORGLA03G0339200, ORGLA01G0144300, ORGLA03G0174600, ORGLA07G0044100, EPlOGLG00000005676, ORGLA06G0007600, EPlOGLG00000002111, ORGLA03G0056600, ORGLA06G0154000, ORGLA12G0161400, ORGLA03G0080800, ORGLA07G0082400, ORGLA11G0161300, EPlOGLG00000010111, ORGLA01G0047800, ORGLA12G0054900, ORGLA11G0041900, ORGLA06G0246300, ORGLA04G0075900, ORGLA04G0067600,
EPlOGLG00000016080, ORGLA02G0245200, ORGLA03G0384100, ORGLA08G0187300, ORGLA01G0313600, ORGLA06G0031400, ORGLA09G0034500, EPlOGLG00000033604, EPlOGLG00000003695, EPlOGLG00000025477, ORGLA03G0010500, EPlOGLG00000034515, ORGLA08G0066500, ORGLA11G0056600, ORGLA07G0049200, EPlOGLG00000040389, ORGLA11G0037000, ORGLA04G0231300, ORGLA12G0016400, ORGLA06G0070500, ORGLA04G0270500, ORGLA04G0202900, ORGLA01G0220700, ORGLA05G0060400, EPlOGLG00000033020,
ORGLA08G0024200, ORGLA10G0017300, EPlOGLG00000017019, ORGLA03G0238200, ORGLA03G0269800, ORGLA02G0031300, ORGLA07G0035400, ORGLA06G0204900, EPlOGLG00000007093, ORGLA12G0148800, EPlOGLG00000001873, ORGLA08G0159500, ORGLA10G0133500, ORGLA03G0360400, ORGLA11G0198100, EPlOGLG00000005703, ORGLA08G0007000, ORGLA03G0328000, ORGLA07G0058500, ORGLA04G0145700, ORGLA06G0201800, ORGLA06G0295600, ORGLA03G0075100, ORGLA08G0058300, ORGLA08G0115100,
ORGLA10G0146700, ORGLA01G0156600, ORGLA06G0043500, EPlOGLG00000013567, ORGLA01G0033500, ORGLA01G0310400, ORGLA10G0142000, ORGLA11G0081000, ORGLA01G0362700, ORGLA01G0043100, ORGLA01G0181300, ORGLA03G0006600, ORGLA02G0200400, EPlOGLG00000007603, ORGLA09G0087000, ORGLA10G0126100, EPlOGLG00000040227, ORGLA06G0064400, ORGLA04G0030400, ORGLA06G0219500, ORGLA01G0395700, ORGLA01G0004300, ORGLA04G0157000, ORGLA02G0120800, EPlOGLG00000033982,
EPlOGLG00000029616, ORGLA01G0211500, ORGLA03G0076900, ORGLA08G0037800, ORGLA03G0146700, ORGLA12G0093200, ORGLA07G0262700, ORGLA07G0095400, ORGLA12G0196700, EPlOGLG00000021567, ORGLA07G0125900, ORGLA11G0045400, ORGLA05G0154100, EPlOGLG00000019859, ORGLA07G0193800, ORGLA12G0146000, ORGLA02G0176500, EPlOGLG00000019999, EPlOGLG00000004466, ORGLA01G0232600, ORGLA09G0055800, ORGLA04G0133500, ORGLA03G0219200, ORGLA06G0239100, ORGLA07G0001100,
ORGLA09G0059100, EPlOGLG00000012971, ORGLA04G0048700, ORGLA02G0298900, ORGLA06G0223600, ORGLA05G0166700, ORGLA02G0244900, ORGLA05G0083700, ORGLA12G0174800, ORGLA09G0135300, EPlOGLG00000037393, ORGLA09G0040200, ORGLA03G0065800, ORGLA07G0252400, ORGLA01G0005700, ORGLA12G0197600, ORGLA02G0188900, ORGLA01G0154200, ORGLA08G0058400, ORGLA06G0158500, EPlOGLG00000036935, ORGLA08G0089500, ORGLA01G0262200, EPlOGLG00000040583, ORGLA11G0081100,
EPlOGLG00000004367, ORGLA06G0227800, ORGLA12G0143300, ORGLA04G0187500, ORGLA02G0291900, EPlOGLG00000041022, ORGLA02G0200500, ORGLA10G0110200, ORGLA06G0214900, ORGLA12G0096300, ORGLA06G0041800, ORGLA07G0056400, ORGLA06G0052400, ORGLA08G0124600, ORGLA06G0018700, ORGLA10G0018700, ORGLA11G0164900, EPlOGLG00000018325, ORGLA03G0064400, ORGLA03G0158600, ORGLA03G0095300, EPlOGLG00000014926, EPlOGLG00000001866, ORGLA07G0149700, EPlOGLG00000028409,
ORGLA02G0302800, ORGLA01G0328200, EPlOGLG00000020094, EPlOGLG00000026975, EPlOGLG00000010824, ORGLA01G0022200, ORGLA07G0056500, ORGLA01G0071800, ORGLA03G0010800, ORGLA10G0003300, ORGLA07G0243400, ORGLA07G0175100, EPlOGLG00000035037, ORGLA04G0008700, ORGLA02G0103500, ORGLA05G0166300, ORGLA05G0148000, ORGLA07G0235500, EPlOGLG00000025143, ORGLA10G0014600, ORGLA07G0195400, ORGLA01G0266400, ORGLA07G0195300, ORGLA03G0276600, ORGLA01G0096800,
EPlOGLG00000029912, ORGLA04G0011300, ORGLA07G0196600, ORGLA02G0070200, ORGLA05G0134400, ORGLA01G0161000, ORGLA11G0178800, ORGLA02G0066300, ORGLA06G0230100, ORGLA03G0046200, ORGLA01G0015500, Ogl12g0021P10_5, ORGLA03G0159100, ORGLA07G0251200, EPlOGLG00000018500, ORGLA12G0138200, EPlOGLG00000039284, ORGLA06G0154300, ORGLA07G0262900, ORGLA02G0153500, ORGLA05G0139800, ORGLA10G0125000, ORGLA03G0122100, ORGLA06G0058000, ORGLA01G0106300,
ORGLA08G0185300, ORGLA05G0129100, ORGLA03G0377800, EPlOGLG00000030586, ORGLA10G0085800, ORGLA07G0025300, ORGLA09G0040700, ORGLA08G0088200, ORGLA01G0325100, ORGLA05G0146200, ORGLA03G0004300, EPlOGLG00000032305, ORGLA09G0154600, ORGLA03G0238400, ORGLA01G0137500, ORGLA10G0072800, ORGLA03G0166900, ORGLA06G0070100, EPlOGLG00000020190, ORGLA03G0401500, EPlOGLG00000015258, EPlOGLG00000023067, ORGLA08G0186800, ORGLA03G0092400, EPlOGLG00000020324,
ORGLA06G0034700, EPlOGLG00000013972, EPlOGLG00000038529, ORGLA01G0044800, ORGLA06G0166900, ORGLA09G0160100, ORGLA03G0036000, ORGLA03G0305900, ORGLA03G0264100, EPlOGLG00000006379, ORGLA11G0068900, ORGLA01G0388800, ORGLA03G0407500, ORGLA11G0049100, ORGLA06G0068100, ORGLA04G0123600, EPlOGLG00000001838, ORGLA02G0000600, ORGLA01G0078900, ORGLA10G0035900, ORGLA12G0152800, ORGLA12G0203000, EPlOGLG00000014131, ORGLA05G0124100, ORGLA06G0074900,
ORGLA02G0315200, EPlOGLG00000006568, ORGLA01G0218100, ORGLA03G0197200, ORGLA10G0081500, ORGLA01G0353000, ORGLA04G0021800, ORGLA03G0360000, ORGLA06G0218700, EPlOGLG00000032218, EPlOGLG00000040699, EPlOGLG00000028219, ORGLA02G0249400, ORGLA01G0355300, ORGLA07G0178600, ORGLA03G0382900, ORGLA03G0274400, ORGLA07G0096800, ORGLA05G0202100, ORGLA02G0212600, ORGLA07G0151400, ORGLA01G0082900, ORGLA01G0113200, ORGLA08G0015200, ORGLA08G0139700,
ORGLA03G0225100, ORGLA01G0253300, ORGLA12G0080900, ORGLA03G0072800, ORGLA08G0063300, ORGLA01G0082600, ORGLA01G0057500, ORGLA06G0134200, ORGLA05G0127500, EPlOGLG00000026350, ORGLA02G0171900, ORGLA01G0379400, ORGLA03G0050100, ORGLA05G0030900, ORGLA04G0017000, ORGLA11G0156800, ORGLA03G0211700, ORGLA06G0048500, ORGLA04G0121000, ORGLA01G0180000, ORGLA01G0209800, ORGLA07G0082700, ORGLA09G0039900, ORGLA02G0269800, ORGLA11G0037700,
ORGLA09G0067500, ORGLA01G0068000, ORGLA03G0356500, ORGLA02G0323200, ORGLA05G0186500, ORGLA04G0226600, ORGLA04G0245300, ORGLA04G0248200, ORGLA12G0153800, ORGLA06G0294200, ORGLA10G0087500, ORGLA06G0229100, ORGLA05G0174200, ORGLA12G0071900, ORGLA02G0267700, EPlOGLG00000033431, ORGLA05G0011000, ORGLA07G0243900, ORGLA04G0238300, ORGLA09G0155500, ORGLA03G0075800, ORGLA01G0228300, ORGLA06G0123100, EPlOGLG00000016191, ORGLA12G0159400,
ORGLA05G0116000, ORGLA02G0336600, ORGLA08G0155600, ORGLA03G0368700, ORGLA02G0285000, ORGLA01G0132400, ORGLA02G0270700, ORGLA02G0125200, ORGLA06G0028100, ORGLA08G0229700, ORGLA05G0217900, ORGLA04G0239100, EPlOGLG00000036147, EPlOGLG00000026266, ORGLA02G0343400, ORGLA04G0230300, ORGLA05G0107000, EPlOGLG00000032311, ORGLA06G0145300, ORGLA11G0039500, ORGLA08G0082400, ORGLA12G0080400, ORGLA08G0195500, ORGLA02G0308600, ORGLA02G0162200,
ORGLA05G0192600, ORGLA10G0118900, ORGLA06G0135300, EPlOGLG00000010373, ORGLA04G0012700, ORGLA03G0325900, ORGLA06G0035300, ORGLA03G0105500, ORGLA08G0028100, ORGLA06G0043300, ORGLA07G0056900, ORGLA04G0252900, ORGLA07G0005700, ORGLA08G0228800, ORGLA06G0179800, ORGLA02G0336500, ORGLA04G0146600, ORGLA04G0017700, ORGLA01G0364200, ORGLA02G0269600, ORGLA05G0035300, ORGLA06G0025100, ORGLA02G0054200, ORGLA04G0215000, ORGLA03G0104700,
ORGLA05G0015600, ORGLA05G0052100, ORGLA04G0218300, ORGLA07G0218700, ORGLA12G0062200, ORGLA01G0018300, ORGLA06G0139900, ORGLA04G0080900, ORGLA01G0080900, ORGLA04G0237200, ORGLA12G0089700, ORGLA11G0095700, ORGLA09G0077200, ORGLA12G0006400, ORGLA03G0091700, ORGLA04G0056900, ORGLA01G0115100, ORGLA11G0020800, ORGLA07G0179200, ORGLA04G0154200, ORGLA08G0027100, ORGLA03G0061500, ORGLA05G0182700, ORGLA08G0018600, ORGLA06G0038400,
ORGLA09G0154100, ORGLA02G0200100, ORGLA02G0184300, ORGLA01G0022700, ORGLA10G0088500, ORGLA02G0022400, ORGLA01G0086100, ORGLA10G0020400, ORGLA11G0169300, ORGLA05G0182600, ORGLA02G0223300, ORGLA07G0054700

Targets with a motif in a conserved element (5113):
ORGLA02G0293100, ORGLA09G0033600, ORGLA11G0045100, EPlOGLG00000001934, ORGLA02G0229700, ORGLA06G0297600, ORGLA03G0329500, ORGLA10G0127400, ORGLA06G0002400, ORGLA07G0122300, EPlOGLG00000035970, EPlOGLG00000006697, ORGLA01G0303300, ORGLA07G0164700, ORGLA01G0276000, ORGLA06G0092200, ORGLA08G0127500, ORGLA02G0083000, EPlOGLG00000029441, ORGLA04G0123800, ORGLA05G0121600, ORGLA07G0004600, ORGLA03G0187000, ORGLA06G0086900, ORGLA03G0302700,
ORGLA01G0334900, ORGLA02G0040700, ORGLA06G0073200, ORGLA03G0335700, ORGLA02G0045600, EPlOGLG00000022881, ORGLA12G0018500, ORGLA01G0330100, ORGLA03G0301500, ORGLA02G0235500, EPlOGLG00000035980, ORGLA04G0128500, ORGLA04G0174300, ORGLA03G0324900, ORGLA01G0012200, ORGLA06G0190100, ORGLA05G0156100, ORGLA07G0136100, ORGLA03G0093900, EPlOGLG00000024533, ORGLA03G0108700, ORGLA03G0120200, ORGLA12G0032800, ORGLA03G0138200, EPlOGLG00000001857,
ORGLA03G0032500, ORGLA06G0209800, ORGLA09G0105200, ORGLA09G0098200, ORGLA01G0311500, ORGLA09G0020200, ORGLA08G0040200, ORGLA03G0130400, EPlOGLG00000019939, ORGLA05G0008600, ORGLA02G0049600, ORGLA05G0023900, ORGLA07G0251100, ORGLA09G0141600, EPlOGLG00000029488, ORGLA02G0266300, ORGLA05G0203300, ORGLA04G0233300, ORGLA04G0199600, ORGLA09G0162100, ORGLA06G0156300, ORGLA06G0195100, ORGLA04G0148300, ORGLA01G0176400, ORGLA11G0158400,
ORGLA08G0022800, ORGLA04G0196100, ORGLA02G0018400, ORGLA01G0179400, ORGLA02G0321900, ORGLA02G0063000, ORGLA07G0167600, ORGLA09G0136600, ORGLA03G0183500, ORGLA03G0282900, ORGLA06G0286600, ORGLA07G0115500, ORGLA12G0055100, ORGLA01G0261300, EPlOGLG00000017481, ORGLA04G0141900, ORGLA03G0312100, ORGLA03G0407700, ORGLA07G0080300, ORGLA02G0311600, EPlOGLG00000024418, ORGLA04G0169900, ORGLA09G0154300, ORGLA02G0235100, ORGLA02G0088400,
ORGLA11G0213500, ORGLA08G0028400, ORGLA05G0032200, EPlOGLG00000027315, ORGLA04G0271300, ORGLA11G0001600, ORGLA01G0053500, ORGLA11G0010400, ORGLA01G0088800, ORGLA02G0323400, ORGLA03G0031000, ORGLA04G0011400, ORGLA02G0334900, ORGLA06G0102800, ORGLA04G0118700, ORGLA01G0329400, ORGLA02G0288800, ORGLA04G0240200, ORGLA10G0132400, ORGLA05G0074600, ORGLA09G0115400, ORGLA01G0275400, ORGLA01G0266500, ORGLA12G0017600, ORGLA10G0095200,
ORGLA06G0170700, ORGLA07G0092900, ORGLA11G0073200, ORGLA03G0310600, ORGLA06G0038900, ORGLA03G0328300, ORGLA03G0252500, ORGLA05G0021400, ORGLA01G0360300, ORGLA01G0078700, ORGLA12G0028300, ORGLA09G0152500, ORGLA06G0088100, ORGLA01G0226400, ORGLA02G0029600, ORGLA03G0020400, EPlOGLG00000023438, ORGLA07G0246500, ORGLA09G0140600, ORGLA07G0118900, ORGLA05G0020500, ORGLA05G0044100, ORGLA09G0063900, ORGLA08G0027300, ORGLA10G0145100,
ORGLA11G0094700, ORGLA06G0057700, ORGLA03G0011400, ORGLA05G0099300, ORGLA03G0052600, ORGLA04G0162900, ORGLA03G0190600, ORGLA04G0096600, ORGLA12G0050500, ORGLA01G0182500, EPlOGLG00000031135, ORGLA05G0214800, EPlOGLG00000015479, ORGLA07G0180300, ORGLA03G0172600, ORGLA03G0136800, ORGLA03G0207600, ORGLA01G0241000, EPlOGLG00000006885, EPlOGLG00000035458, ORGLA01G0050200, ORGLA01G0217500, ORGLA01G0395000, ORGLA01G0203000, ORGLA01G0218600,
ORGLA05G0108000, ORGLA05G0123400, ORGLA03G0125300, ORGLA01G0300600, ORGLA07G0187700, EPlOGLG00000017725, ORGLA12G0121100, ORGLA03G0000900, ORGLA03G0170400, ORGLA07G0217300, ORGLA01G0181800, EPlOGLG00000005324, ORGLA04G0207100, EPlOGLG00000008720, ORGLA12G0148300, ORGLA05G0121800, ORGLA04G0257600, ORGLA06G0189100, EPlOGLG00000032718, ORGLA08G0103000, EPlOGLG00000024557, ORGLA03G0031800, ORGLA08G0006700, ORGLA01G0235100, ORGLA03G0325100,
EPlOGLG00000004877, ORGLA11G0039600, ORGLA04G0007200, EPlOGLG00000002308, ORGLA04G0223900, ORGLA03G0129300, EPlOGLG00000035612, ORGLA07G0115700, ORGLA09G0130100, ORGLA10G0114800, ORGLA07G0157800, ORGLA01G0061900, ORGLA08G0023800, ORGLA02G0127500, ORGLA05G0222000, EPlOGLG00000025491, ORGLA03G0147200, ORGLA10G0115700, ORGLA01G0244900, ORGLA01G0306500, ORGLA01G0282500, ORGLA01G0184600, EPlOGLG00000000827, ORGLA01G0330700, ORGLA03G0136700,
ORGLA05G0057800, ORGLA08G0146800, ORGLA03G0410900, ORGLA05G0073500, ORGLA03G0259800, ORGLA02G0311100, ORGLA11G0082300, ORGLA05G0134300, ORGLA09G0016900, ORGLA07G0264500, ORGLA03G0390700, ORGLA05G0036400, ORGLA08G0101800, ORGLA06G0083400, ORGLA03G0034100, ORGLA08G0083800, EPlOGLG00000016756, ORGLA11G0130900, EPlOGLG00000025373, ORGLA05G0111400, ORGLA05G0089100, ORGLA04G0124600, ORGLA05G0187900, ORGLA03G0125100, ORGLA04G0160600,
ORGLA02G0032600, ORGLA01G0306800, ORGLA02G0232200, ORGLA01G0170200, ORGLA02G0021200, EPlOGLG00000001995, ORGLA10G0137300, ORGLA02G0145900, ORGLA08G0112000, ORGLA09G0078200, ORGLA05G0229900, ORGLA09G0076700, ORGLA03G0110200, ORGLA01G0024000, ORGLA11G0023900, ORGLA04G0087700, ORGLA03G0026700, ORGLA04G0171700, ORGLA10G0141800, ORGLA12G0028400, EPlOGLG00000026972, ORGLA06G0041600, ORGLA04G0039100, ORGLA01G0115900, ORGLA02G0255600,
ORGLA04G0171800, ORGLA02G0312600, ORGLA02G0067300, ORGLA07G0186400, ORGLA04G0028000, ORGLA09G0162300, ORGLA06G0014800, ORGLA11G0181700, EPlOGLG00000018869, ORGLA03G0048000, ORGLA05G0011900, EPlOGLG00000013050, EPlOGLG00000004324, ORGLA03G0064100, ORGLA03G0133600, ORGLA08G0171300, ORGLA10G0082800, EPlOGLG00000026013, ORGLA01G0346600, ORGLA01G0062500, ORGLA05G0129600, ORGLA04G0091800, ORGLA02G0265400, ORGLA02G0253900, ORGLA08G0158100,
ORGLA06G0198200, ORGLA12G0199900, ORGLA06G0280000, EPlOGLG00000019907, ORGLA12G0150000, ORGLA06G0055100, EPlOGLG00000019625, ORGLA07G0115400, ORGLA03G0110700, ORGLA02G0176900, ORGLA02G0246400, ORGLA04G0060200, EPlOGLG00000012384, ORGLA01G0290200, ORGLA12G0028500, ORGLA06G0063600, ORGLA12G0146700, ORGLA02G0252600, ORGLA08G0028300, ORGLA03G0351800, EPlOGLG00000005718, ORGLA01G0140000, ORGLA11G0039300, ORGLA04G0246900, ORGLA03G0401200,
ORGLA07G0059500, ORGLA10G0148400, EPlOGLG00000029700, ORGLA02G0311200, ORGLA06G0024100, ORGLA01G0012100, ORGLA04G0105300, ORGLA01G0405600, ORGLA01G0137900, ORGLA04G0006500, ORGLA07G0008400, ORGLA12G0115100, ORGLA02G0161600, ORGLA12G0135800, ORGLA02G0179800, ORGLA03G0298500, ORGLA03G0109000, ORGLA03G0316400, ORGLA05G0156500, ORGLA03G0120300, ORGLA01G0240900, ORGLA08G0092500, ORGLA11G0164500, ORGLA03G0293400, EPlOGLG00000004974,
ORGLA05G0226900, ORGLA02G0188300, EPlOGLG00000019413, ORGLA04G0216400, ORGLA04G0150400, ORGLA02G0323900, ORGLA03G0144000, ORGLA05G0161500, ORGLA01G0348400, ORGLA07G0153200, ORGLA04G0130600, ORGLA05G0163500, ORGLA03G0349300, ORGLA02G0205400, EPlOGLG00000005777, ORGLA03G0119500, ORGLA02G0225400, ORGLA06G0257400, ORGLA09G0143300, EPlOGLG00000006981, ORGLA08G0188100, ORGLA02G0228300, ORGLA01G0393800, ORGLA02G0281000, ORGLA06G0161400,
ORGLA01G0161400, ORGLA07G0064200, ORGLA05G0005600, ORGLA06G0186800, ORGLA04G0179400, EPlOGLG00000008074, ORGLA01G0065600, ORGLA07G0147500, ORGLA12G0203600, ORGLA01G0348700, ORGLA01G0231700, EPlOGLG00000030770, ORGLA08G0181600, ORGLA11G0134800, ORGLA08G0094600, ORGLA06G0032500, ORGLA12G0186000, ORGLA07G0181200, ORGLA05G0065900, EPlOGLG00000019370, ORGLA02G0272800, ORGLA04G0237600, ORGLA08G0101700, ORGLA03G0095200, ORGLA03G0405900,
ORGLA06G0176700, ORGLA11G0030500, ORGLA04G0243700, ORGLA06G0020000, ORGLA05G0178900, ORGLA01G0119500, ORGLA04G0219000, ORGLA02G0169700, ORGLA04G0193600, ORGLA06G0184100, ORGLA11G0063800, ORGLA02G0044100, EPlOGLG00000012481, ORGLA07G0257200, ORGLA09G0120900, ORGLA08G0224700, ORGLA05G0154900, EPlOGLG00000013741, ORGLA07G0139300, ORGLA02G0349000, ORGLA05G0019800, ORGLA04G0186000, EPlOGLG00000015591, ORGLA09G0000700, ORGLA06G0201500,
ORGLA06G0066300, ORGLA01G0234900, ORGLA02G0252800, ORGLA03G0280300, EPlOGLG00000024607, ORGLA03G0141300, ORGLA05G0146100, EPlOGLG00000020689, ORGLA01G0083600, ORGLA09G0058000, ORGLA10G0020500, ORGLA02G0284600, ORGLA02G0323300, ORGLA06G0288500, ORGLA05G0011800, ORGLA08G0221200, ORGLA03G0374400, ORGLA03G0329200, ORGLA03G0140200, ORGLA02G0335000, ORGLA08G0003100, ORGLA03G0312600, ORGLA01G0032600, ORGLA01G0317600, ORGLA11G0008900,
ORGLA07G0113500, ORGLA09G0027000, ORGLA12G0159500, ORGLA03G0047800, ORGLA01G0392700, ORGLA06G0212200, ORGLA10G0136300, ORGLA10G0112000, ORGLA03G0051400, ORGLA06G0151200, ORGLA06G0014700, ORGLA08G0008600, ORGLA01G0112100, EPlOGLG00000024358, ORGLA07G0125500, ORGLA11G0030200, ORGLA01G0154000, ORGLA01G0101000, ORGLA06G0095600, ORGLA02G0256300, EPlOGLG00000037935, EPlOGLG00000014605, ORGLA08G0006800, ORGLA03G0139700, ORGLA09G0135600,
EPlOGLG00000030651, ORGLA04G0105900, ORGLA03G0132700, ORGLA08G0160900, ORGLA05G0161800, ORGLA08G0159900, ORGLA05G0169700, ORGLA12G0043300, ORGLA05G0177800, ORGLA03G0171400, ORGLA06G0047600, ORGLA08G0161800, ORGLA12G0138000, ORGLA02G0297900, EPlOGLG00000002153, EPlOGLG00000022773, ORGLA12G0153600, ORGLA10G0133100, ORGLA02G0048400, ORGLA01G0135500, ORGLA01G0301100, EPlOGLG00000029580, ORGLA03G0053300, ORGLA10G0167900, ORGLA02G0302100,
ORGLA12G0191500, ORGLA05G0158100, ORGLA01G0389200, ORGLA06G0023800, EPlOGLG00000017742, ORGLA05G0015400, ORGLA01G0024800, ORGLA01G0364600, ORGLA06G0216500, ORGLA02G0228800, ORGLA05G0126500, ORGLA12G0034600, EPlOGLG00000021899, ORGLA06G0209700, ORGLA07G0238900, ORGLA09G0087600, ORGLA05G0214500, ORGLA07G0044500, ORGLA03G0050800, ORGLA02G0015800, ORGLA11G0150300, ORGLA08G0219300, ORGLA04G0229200, ORGLA07G0193700, ORGLA01G0336300,
EPlOGLG00000035846, EPlOGLG00000019879, ORGLA01G0030100, ORGLA03G0114500, ORGLA04G0231100, EPlOGLG00000015404, ORGLA03G0250100, ORGLA03G0003400, ORGLA05G0195100, ORGLA02G0110000, ORGLA07G0142900, ORGLA04G0233700, ORGLA09G0162800, ORGLA06G0077400, ORGLA07G0156400, ORGLA01G0022900, ORGLA05G0127700, ORGLA05G0159100, ORGLA06G0228500, ORGLA03G0347700, EPlOGLG00000002850, ORGLA02G0162000, ORGLA10G0074800, ORGLA09G0087100, ORGLA04G0201300,
ORGLA07G0183900, ORGLA08G0068500, ORGLA07G0154300, ORGLA08G0164400, ORGLA06G0195200, ORGLA12G0128100, ORGLA01G0255500, EPlOGLG00000016127, ORGLA09G0079300, ORGLA06G0129700, EPlOGLG00000033187, EPlOGLG00000008150, ORGLA02G0175900, ORGLA03G0176900, ORGLA01G0113400, ORGLA01G0296100, ORGLA10G0139300, ORGLA01G0007100, ORGLA06G0140900, ORGLA11G0176900, ORGLA05G0166000, ORGLA01G0321300, ORGLA04G0246500, EPlOGLG00000032798, ORGLA02G0212300,
ORGLA07G0099700, ORGLA02G0058500, ORGLA08G0046800, ORGLA01G0032700, ORGLA07G0194200, ORGLA02G0000700, EPlOGLG00000001591, EPlOGLG00000023862, ORGLA04G0070600, ORGLA03G0122900, ORGLA03G0403600, ORGLA10G0161700, ORGLA01G0144900, ORGLA06G0042400, ORGLA05G0234100, ORGLA04G0038900, ORGLA01G0055200, ORGLA03G0307000, ORGLA01G0336000, EPlOGLG00000001795, ORGLA07G0042100, ORGLA05G0156600, ORGLA11G0080900, ORGLA03G0081800, ORGLA12G0027700,
ORGLA11G0221600, ORGLA10G0118400, ORGLA04G0262300, ORGLA01G0242300, EPlOGLG00000035491, ORGLA02G0203500, ORGLA04G0107800, ORGLA02G0178800, ORGLA01G0098200, ORGLA03G0143000, ORGLA04G0204100, ORGLA09G0164900, ORGLA06G0050700, ORGLA11G0005800, ORGLA05G0207300, ORGLA09G0123700, ORGLA09G0060600, ORGLA07G0040500, ORGLA09G0148300, ORGLA03G0099500, EPlOGLG00000012002, ORGLA12G0047000, ORGLA02G0102800, ORGLA09G0126200, ORGLA11G0034000,
ORGLA12G0080100, EPlOGLG00000019791, EPlOGLG00000021812, ORGLA03G0310500, ORGLA10G0047500, ORGLA07G0218400, ORGLA05G0184000, ORGLA06G0077200, ORGLA08G0116500, ORGLA04G0164000, ORGLA06G0228900, ORGLA04G0098700, ORGLA07G0130200, ORGLA06G0000100, ORGLA02G0347600, ORGLA03G0237400, ORGLA06G0056100, EPlOGLG00000020022, ORGLA07G0144400, ORGLA02G0064800, ORGLA04G0158800, ORGLA07G0180800, EPlOGLG00000007417, ORGLA07G0071200, ORGLA09G0096400,
ORGLA02G0255300, ORGLA05G0235700, ORGLA07G0050600, ORGLA08G0032600, ORGLA04G0254500, ORGLA09G0064300, ORGLA04G0153200, ORGLA03G0306500, ORGLA05G0163900, ORGLA03G0371800, ORGLA05G0115000, ORGLA08G0001200, ORGLA12G0046600, EPlOGLG00000030819, ORGLA08G0187700, ORGLA03G0129500, ORGLA04G0155100, ORGLA03G0361400, ORGLA07G0216900, EPlOGLG00000029856, ORGLA02G0308500, ORGLA12G0173800, ORGLA04G0244700, EPlOGLG00000001953, ORGLA03G0352400
